Protoporphyrin-IX biosynthesis in Shouchella clausii KSM-K16

Class: Porphyrin-containing compound metabolism. Proteins placed by automatic annotation (unreviewed entries).

Sub-pathway: coproporphyrinogen-III from 5-aminolevulinate
Step 1 of 4: porphobilinogen synthase (EC 4.2.1.24). Genes: hemB (ABC2628, Q5WEP7)
  2 5-aminolevulinate = porphobilinogen + 2 H2O + H(+) [RHEA:24064]
Step 3 of 4: uroporphyrinogen-III synthase (EC 4.2.1.75). Genes: hemD (ABC2629, Q5WEP6)
  hydroxymethylbilane = uroporphyrinogen III + H2O [RHEA:18965]
Step 4 of 4: uroporphyrinogen decarboxylase (EC 4.1.1.37). Genes: hemE (ABC1538, Q5WHT2)
  uroporphyrinogen III + 4 H(+) = coproporphyrinogen III + 4 CO2 [RHEA:19865]
